Fatty acid beta-oxidation in Neomesorhizobium albiziae

Class: Lipid metabolism. Proteins placed by automatic annotation (unreviewed entries).

Member: 3-hydroxyacyl-CoA dehydrogenase (EC 1.1.1.35). Genes: SAMN04488498_10968 (A0A1I4AZW6), SAMN04488498_113137 (A0A1I4CP85), SAMN04488498_11680 (A0A1I4DAX2)
  a (3S)-3-hydroxyacyl-CoA + NAD(+) = a 3-oxoacyl-CoA + NADH + H(+) [RHEA:22432]
